# Chromatin organisation > post-translational histone modification > histone lysine methylation > COMPASS histone trimethylation complex > auxiliary component S2Lb

Organism: Lotus japonicus
Source: MapMan bin assignment (PLAZA 5.0)

Genes assigned to this bin (1):
- Lj4g0016733

Identifier: 12.3.3.1.4
Parent bin: Chromatin organisation > post-translational histone modification > histone lysine methylation > COMPASS histone trimethylation complex
